A KEGG organism pathway
Organism: Lacrimispora sinapis (Prokaryotes > Bacteria > Clostridia > Lacrimispora)
Derived from the reference map by orthology, which does not show that the pathway is active here.
Only part of this genome's gene assignments is listed here.

## Reactions
  Nitrogen => Ammonia. 16 ATP + Nitrogen + 8 Reduced ferredoxin + 8 H+ + 16 H2O <=> 16 Orthophosphate + 16 ADP + 8 Oxidized ferredoxin + 2 Ammonia + Hydrogen (R05185, EC 1.18.6.1). Catalysed by nitrogenase iron protein NifH: nifH (VIG27_03630), nifH (VIG27_10770).
  Ammonia => L-Glutamine. ATP + L-Glutamate + Ammonia <=> ADP + Orthophosphate + L-Glutamine (R00253, EC 6.3.1.2). Catalysed by glutamine synthetase: VIG27_02210, glnA (VIG27_05175).
  L-Glutamine => L-Glutamate. 2 L-Glutamate + 2 Oxidized ferredoxin <=> L-Glutamine + 2-Oxoglutarate + 2 Reduced ferredoxin + 2 H+ (R00021, EC 1.4.7.1). Catalysed by glutamate synthase (ferredoxin): gltB (VIG27_10570).
  L-Glutamate <=> Ammonia. L-Glutamate + NADP+ + H2O <=> 2-Oxoglutarate + Ammonia + NADPH + H+ (R00248, EC 1.4.1.4). Catalysed by glutamate dehydrogenase (NADP+): gdhA (VIG27_17470).
  Hydroxylamine => Ammonia. Ammonia + NAD+ + H2O <=> Hydroxylamine + NADH + H+ (R00143, EC 1.7.99.1). Catalysed by hydroxylamine reductase: hcp (VIG27_06335).

Name of this pathway: Nitrogen metabolism - Lacrimispora sinapis
KEGG pathway lsia00910
Class: Metabolism > Energy metabolism
